Glycine, serine and threonine metabolism - Pseudonocardia alni
KEGG pathway palq00260
Organism: Pseudonocardia alni (Prokaryotes > Bacteria > Actinomycetota > Pseudonocardia)
The steps and any description are KEGG's general ones. This genome's genes are matched to them by orthology.
Only part of this genome's gene assignments is listed here.
Class: Metabolism > Amino acid metabolism

Serine is derived from 3-phospho-D-glycerate, an intermediate of glycolysis, and glycine is derived from serine. Threonine is an essential amino acid, which animals cannot synthesize. In bacteria and plants, threonine is derived from aspartate.

Glycine cleavage system (module M00621, complete in this genome)
1. Glycine + Lipoylprotein <=> [Protein]-S8-aminomethyldihydrolipoyllysine + CO2 (R03425, EC 1.4.4.2). Catalysed by glycine cleavage system P protein (glycine dehydrogenase): gcvP (PaSha_24005).
2. [Protein]-S8-aminomethyldihydrolipoyllysine + Tetrahydrofolate <=> Dihydrolipoylprotein + 5,10-Methylenetetrahydrofolate + Ammonia (R04125, EC 2.1.2.10). Catalysed by glycine cleavage system T protein (aminomethyltransferase): gcvT (PaSha_20820).
3. Dihydrolipoylprotein => Lipoylprotein. Dihydrolipoylprotein + NAD+ <=> Lipoylprotein + NADH + H+ (R03815, EC 1.8.1.4). Catalysed by dihydrolipoyl dehydrogenase: lpdA (PaSha_20775), lpdA (PaSha_23440).
4. From the substrate of step 2: Glycine + Tetrahydrofolate => Ammonia + 5,10-Methylenetetrahydrofolate. Glycine + Tetrahydrofolate + NAD+ <=> 5,10-Methylenetetrahydrofolate + Ammonia + CO2 + NADH + H+ (R01221, EC 1.4.1.27). Catalysed by glycine cleavage system P protein (glycine dehydrogenase): gcvP; dihydrolipoyl dehydrogenase: lpdA; glycine cleavage system T protein (aminomethyltransferase): gcvT; glycine cleavage system H protein: gcvH (PaSha_24030).

Serine biosynthesis, glycerate-3P => serine (module M00020, partly present)
1. 3-Phospho-D-glycerate <=> 3-Phosphonooxypyruvate. 3-Phospho-D-glycerate + NAD+ <=> 3-Phosphonooxypyruvate + NADH + H+ (R01513, EC 1.1.1.95). Catalysed by D-3-phosphoglycerate dehydrogenase / 2-oxoglutarate reductase: PaSha_17110.
2. 3-Phosphonooxypyruvate <=> O-Phospho-L-serine. Reaction R04173.
3. O-Phospho-L-serine => L-Serine. O-Phospho-L-serine + H2O <=> L-Serine + Orthophosphate (R00582, EC 3.1.3.3). Catalysed by phosphoserine phosphatase: serB (PaSha_05110).

Further reactions
* L-Aspartate 4-semialdehyde => L-2,4-Diaminobutanoate. L-Glutamate + L-Aspartate 4-semialdehyde <=> 2-Oxoglutarate + L-2,4-Diaminobutanoate (R06977, EC 2.6.1.76). Catalysed by diaminobutyrate-2-oxoglutarate transaminase: ectB (PaSha_13150).
* L-2,4-Diaminobutanoate => N(gamma)-Acetyldiaminobutyrate. L-2,4-Diaminobutanoate + Acetyl-CoA <=> N(gamma)-Acetyldiaminobutyrate + CoA (R06978, EC 2.3.1.178). Catalysed by L-2,4-diaminobutyric acid acetyltransferase: ectA (PaSha_13145).
* L-Aspartate 4-semialdehyde <=> L-Homoserine. L-Homoserine + NAD+ <=> L-Aspartate 4-semialdehyde + NADH + H+ (R01773, EC 1.1.1.3). Catalysed by homoserine dehydrogenase: PaSha_16495.
* L-Aspartate 4-semialdehyde <=> L-Homoserine. L-Homoserine + NADP+ <=> L-Aspartate 4-semialdehyde + NADPH + H+ (R01775, EC 1.1.1.3). Catalysed by homoserine dehydrogenase: PaSha_16495.
* L-Homoserine => O-Phospho-L-homoserine. ATP + L-Homoserine <=> ADP + O-Phospho-L-homoserine (R01771, EC 2.7.1.39). Catalysed by homoserine kinase: PaSha_16505.
* Sarcosine => Glycine. Sarcosine + H2O + Oxygen <=> Glycine + Formaldehyde + Hydrogen peroxide (R00610, EC 1.5.3.1). Catalysed by sarcosine oxidase, subunit gamma: PaSha_05030.
* Sarcosine => Glycine. Sarcosine + Tetrahydrofolate + Oxygen <=> Glycine + 5,10-Methylenetetrahydrofolate + Hydrogen peroxide (R12967, EC 1.5.3.24). Catalysed by sarcosine oxidase, subunit gamma: PaSha_05030.
* Glycine <=> L-Serine. 5,10-Methylenetetrahydrofolate + Glycine + H2O <=> Tetrahydrofolate + L-Serine (R00945, EC 2.1.2.1). Catalysed by glycine hydroxymethyltransferase: PaSha_05050, PaSha_16535.
* L-Serine + L-Homocysteine => L-Cystathionine. L-Serine + L-Homocysteine <=> L-Cystathionine + H2O (R01290, EC 4.2.1.22). Catalysed by cystathionine beta-synthase: PaSha_06570.
* L-Serine => L-Cysteine. L-Serine + Hydrogen sulfide <=> L-Cysteine + H2O (R00891, EC 4.2.1.22). Catalysed by cystathionine beta-synthase: PaSha_06570.

Modules complete in this genome
* Ectoine biosynthesis, aspartate => ectoine (M00033)
* Glycine cleavage system (M00621)
